Peptidoglycan biosynthesis in Gordonia soli NBRC 108243

Class: Cell wall biogenesis. Proteins placed by automatic annotation (unreviewed entries).

Member: D-alanine--D-alanine ligase (EC 6.3.2.4). Genes: ddl (GS4_08_02640, M0QGW0)
  2 D-alanine + ATP = D-alanyl-D-alanine + ADP + phosphate + H(+) [RHEA:11224]
Member: UDP-N-acetylmuramate dehydrogenase (EC 1.3.1.98). Genes: murB (GS4_32_00990, M0QNA9)
  UDP-N-acetyl-alpha-D-muramate + NADP(+) = UDP-N-acetyl-3-O-(1-carboxyvinyl)-alpha-D-glucosamine + NADPH + H(+) [RHEA:12248]
Member: glutamate racemase (EC 5.1.1.3). Genes: murI (GS4_20_01930, M0QNW1)
  L-glutamate = D-glutamate [RHEA:12813]
Member: UDP-N-acetylmuramoyl-L-alanine--D-glutamate ligase (EC 6.3.2.9). Genes: murD (GS4_25_01260, M0QLU7)
  UDP-N-acetyl-alpha-D-muramoyl-L-alanine + D-glutamate + ATP = UDP-N-acetyl-alpha-D-muramoyl-L-alanyl-D-glutamate + ADP + phosphate + H(+) [RHEA:16429]
Member: UDP-N-acetylglucosamine 1-carboxyvinyltransferase (EC 2.5.1.7). Genes: murA (GS4_39_00090, M0QQ22)
  phosphoenolpyruvate + UDP-N-acetyl-alpha-D-glucosamine = UDP-N-acetyl-3-O-(1-carboxyvinyl)-alpha-D-glucosamine + phosphate [RHEA:18681]
Member: UDP-N-acetylmuramate--L-alanine ligase (EC 6.3.2.8). Genes: murC (GS4_30_01050, M0QN77)
  UDP-N-acetyl-alpha-D-muramate + L-alanine + ATP = UDP-N-acetyl-alpha-D-muramoyl-L-alanine + ADP + phosphate + H(+) [RHEA:23372]
Member: UDP-N-acetylmuramoyl-L-alanyl-D-glutamate--2,6-diaminopimelate ligase (EC 6.3.2.13). Genes: murE (GS4_25_01230, M0QLL2)
  UDP-N-acetyl-alpha-D-muramoyl-L-alanyl-D-glutamate + meso-2,6-diaminopimelate + ATP = UDP-N-acetyl-alpha-D-muramoyl-L-alanyl-gamma-D-glutamyl-meso-2,6-diaminopimelate + ADP + phosphate + H(+) [RHEA:23676]
Member: peptidoglycan glycosyltransferase (EC 2.4.99.28). Genes: ftsW (GS4_25_01270, M0QMB0)
  [GlcNAc-(1->4)-Mur2Ac(oyl-L-Ala-gamma-D-Glu-L-Lys-D-Ala-D-Ala)](n)-di-trans,octa-cis-undecaprenyl diphosphate + beta-D-GlcNAc-(1->4)-Mur2Ac(oyl-L-Ala-gamma-D-Glu-L-Lys-D-Ala-D-Ala)-di-trans,octa-cis-undecaprenyl diphosphate = [GlcNAc-(1->4)-Mur2Ac(oyl-L-Ala-gamma-D-Glu-L-Lys-D-Ala-D-Ala)](n+1)-di-trans,octa-cis-undecaprenyl diphosphate + di-trans,octa-cis-undecaprenyl diphosphate + H(+) [RHEA:23708]
Member: UDP-N-acetylmuramoyl-tripeptide--D-alanyl-D-alanine ligase (EC 6.3.2.10). Genes: murF (GS4_08_02630, M0QGH1)
  D-alanyl-D-alanine + UDP-N-acetyl-alpha-D-muramoyl-L-alanyl-gamma-D-glutamyl-meso-2,6-diaminopimelate + ATP = UDP-N-acetyl-alpha-D-muramoyl-L-alanyl-gamma-D-glutamyl-meso-2,6-diaminopimeloyl-D-alanyl-D-alanine + ADP + phosphate + H(+) [RHEA:28374]
Member: phospho-N-acetylmuramoyl-pentapeptide-transferase (EC 2.7.8.13). Genes: mraY (GS4_25_01250, M0QQ29)
  UDP-N-acetyl-alpha-D-muramoyl-L-alanyl-gamma-D-glutamyl-meso-2,6-diaminopimeloyl-D-alanyl-D-alanine + di-trans,octa-cis-undecaprenyl phosphate = di-trans,octa-cis-undecaprenyl diphospho-N-acetyl-alpha-D-muramoyl-L-alanyl-D-glutamyl-meso-2,6-diaminopimeloyl-D-alanyl-D-alanine + UMP [RHEA:28386]
Member: undecaprenyldiphospho-muramoylpentapeptide beta-N-acetylglucosaminyltransferase (EC 2.4.1.227). Genes: murG (GS4_30_01060, M0QNQ0)
  di-trans,octa-cis-undecaprenyl diphospho-N-acetyl-alpha-D-muramoyl-L-alanyl-D-glutamyl-meso-2,6-diaminopimeloyl-D-alanyl-D-alanine + UDP-N-acetyl-alpha-D-glucosamine = di-trans,octa-cis-undecaprenyl diphospho-[N-acetyl-alpha-D-glucosaminyl-(1->4)]-N-acetyl-alpha-D-muramoyl-L-alanyl-D-glutamyl-meso-2,6-diaminopimeloyl-D-alanyl-D-alanine + UDP + H(+) [RHEA:31227]
Member: lipid II isoglutaminyl synthase (glutamine-hydrolyzing) (EC 6.3.5.13); glutaminase (EC 3.5.1.2). Genes: gatD (GS4_06_00290, M0QF11)
  beta-D-GlcNAc-(1->4)-Mur2Ac(oyl-L-Ala-gamma-D-Glu-L-Lys-D-Ala-D-Ala)-di-trans,octa-cis-undecaprenyl diphosphate + L-glutamine + ATP + H2O = beta-D-GlcNAc-(1->4)-Mur2Ac(oyl-L-Ala-D-isoglutaminyl-L-Lys-D-Ala-D-Ala)-di-trans,octa-cis-undecaprenyl diphosphate + L-glutamate + ADP + phosphate + H(+) [RHEA:57928]
  L-glutamine + H2O = L-glutamate + NH4(+) [RHEA:15889]
Member: lipid II isoglutaminyl synthase (glutamine-hydrolyzing) (EC 6.3.5.13). Genes: murT (GS4_06_00300, M0QFE8)
  beta-D-GlcNAc-(1->4)-Mur2Ac(oyl-L-Ala-gamma-D-Glu-L-Lys-D-Ala-D-Ala)-di-trans,octa-cis-undecaprenyl diphosphate + L-glutamine + ATP + H2O = beta-D-GlcNAc-(1->4)-Mur2Ac(oyl-L-Ala-D-isoglutaminyl-L-Lys-D-Ala-D-Ala)-di-trans,octa-cis-undecaprenyl diphosphate + L-glutamate + ADP + phosphate + H(+) [RHEA:57928]
  beta-D-GlcNAc-(1->4)-Mur2Ac(oyl-L-Ala-gamma-D-O-P-Glu-L-Lys-D-Ala-D-Ala)-di-trans,octa-cis-undecaprenyl diphosphate + NH4(+) = beta-D-GlcNAc-(1->4)-Mur2Ac(oyl-L-Ala-D-isoglutaminyl-L-Lys-D-Ala-D-Ala)-di-trans,octa-cis-undecaprenyl diphosphate + phosphate + H(+) [RHEA:57932]
  beta-D-GlcNAc-(1->4)-Mur2Ac(oyl-L-Ala-gamma-D-Glu-L-Lys-D-Ala-D-Ala)-di-trans,octa-cis-undecaprenyl diphosphate + ATP = beta-D-GlcNAc-(1->4)-Mur2Ac(oyl-L-Ala-gamma-D-O-P-Glu-L-Lys-D-Ala-D-Ala)-di-trans,octa-cis-undecaprenyl diphosphate + ADP [RHEA:59488]
Other members. Genes: GS4_03_01350 (M0QGY4), GS4_20_01660 (M0QKC7), GS4_20_01160 (M0QL76), GS4_20_01670 (M0QLB9), GS4_32_01200 (M0QPH4)
